Isoleucine, leucine, valine biosynthesis in Abyssicoccus albus S31

Genome GCF_001989575.1 (Bacilli); 3 of 11 orthologous groups present.

- IlvB, Acetolactate synthase large subunit (COG0028; EC 2.2.1.6): BVH56_RS08905 (WP_077141081.1, 555 aa)
- IlvE, Branched-chain amino acid aminotransferase (COG0115; EC 2.6.1.42): BVH56_RS07325 (WP_077140818.1, 590 aa), BVH56_RS07850 (WP_077140907.1, 354 aa)
- AspB, Alanine aminotransferase (COG0436; EC 2.6.1.2): BVH56_RS04160 (WP_077140248.1, 392 aa)
Not found in this genome: IlvA (COG1171), IlvH (COG0440), IlvC (COG0059), IlvD (COG0129), LeuA (COG0119), LeuC (COG0065), LeuD (COG0066), TyrB (COG1448)
